Lysine biosynthesis in Metallosphaera sedula DSM 5348

Genome GCA_000016605.1 (Crenarchaeota); 6 of 12 orthologous groups present.

- MetL1, Aspartate kinase (COG0527; EC 2.7.2.4): Msed_1699 (ABP95854.1, 443 aa)
- Asd, Aspartate-semialdehyde dehydrogenase (COG0136; EC 1.2.1.11): Msed_0709 (ABP94884.1, 357 aa), Msed_1700 (ABP95855.1, 348 aa)
- DapA, 4-hydroxy-tetrahydrodipicolinate synthase (COG0329; EC 4.3.3.7): Msed_1296 (ABP95454.1, 289 aa), Msed_2063 (ABP96203.1, 303 aa)
- AbgB, N-acetyldiaminopimelate deacetylase (COG1473; EC 3.5.1.47): Msed_0493 (ABP94670.1, 391 aa)
- ARO8, 2-aminoadipate aminotransferase (COG1167; EC 2.6.1.39): Msed_0190 (ABP94367.1, 376 aa), Msed_0892 (ABP95064.1, 367 aa), Msed_2120 (ABP96259.1, 401 aa)
- LysX, LysW-2-aminoadipate ligase (COG0189; EC 6.3.2.43): Msed_0168 (ABP94345.1, 283 aa), Msed_0692 (ABP94867.1, 296 aa), Msed_1991 (ABP96131.1, 281 aa)
Not found in this genome: DapB (COG0289), DapD (COG2171), DapF (COG0253), LysA (COG0019), Lys2b (COG3320), Saccharopine reductase (COG1748)
